Protein modification > phosphorylation > CAMK protein kinase superfamily > protein kinase (CCaMK)
Sequoiadendron giganteum, MapMan bin assignment (PLAZA 5.0)

Identifier: 18.4.5.8
Parent bin: Protein modification > phosphorylation > CAMK protein kinase superfamily

Genes assigned to this bin (1):
- SEGI_19769
